Clusters of the STRING functional association network
Organism: Streptomyces venezuelae ATCC 10712

Mixed, incl. Peptidase M7, snapalysin, and Virulence factor BrkB: SVEN_0355, SVEN_0356, SVEN_0357, SVEN_0359, SVEN_0360
Mixed, incl. Methyltransferase domain, and DNA glycosylase: SVEN_1561, SVEN_1562, SVEN_2503, SVEN_7394, SVEN_7395
Mostly uncharacterized, incl. Dynamin family, and DNA-binding HTH domain, TetR-type, conserved site: SVEN_0818, SVEN_0819, SVEN_1884, SVEN_1885, SVEN_2025, SVEN_2030, SVEN_2031, SVEN_2032, SVEN_2033, SVEN_2034, SVEN_2471, SVEN_2472, SVEN_2832, SVEN_2834, SVEN_4067, SVEN_4068, SVEN_4804, SVEN_4805, SVEN_4806, SVEN_4807, SVEN_4808, SVEN_5517, SVEN_5518, SVEN_5519, SVEN_7073
Mostly uncharacterized, incl. Methyltransferase domain, and Regulation of locomotion: SVEN_2025, SVEN_2030, SVEN_2031, SVEN_2032, SVEN_2033, SVEN_2034, SVEN_2832, SVEN_2834, SVEN_4804, SVEN_4805, SVEN_4806, SVEN_4807, SVEN_4808
Mixed, incl. Methyltransferase domain, and Methionine biosynthesis protein MetW: SVEN_2025, SVEN_2031, SVEN_2032, SVEN_2033, SVEN_2034
Mixed, incl. Regulation of locomotion, and PHP domain: SVEN_4804, SVEN_4805, SVEN_4806, SVEN_4807, SVEN_4808
Mixed, incl. Dynamin family, and Predicted HD phosphohydrolase: SVEN_0818, SVEN_0819, SVEN_1884, SVEN_1885, SVEN_2471, SVEN_2472, SVEN_4067, SVEN_4068, SVEN_5517, SVEN_5518, SVEN_5519, SVEN_7073
Mixed, incl. Dynamin family, and ATP-grasp domain: SVEN_2471, SVEN_2472, SVEN_5517, SVEN_5518, SVEN_5519, SVEN_7073
Mixed, incl. LytR_cpsA_psr family, and Alkaline shock protein Asp23: def, SVEN_0821, SVEN_0822, SVEN_0824, SVEN_0825, SVEN_1371, sepF, SVEN_1478, SVEN_1479, SVEN_1480, SVEN_1481, SVEN_1482, SVEN_1483, SVEN_1484, SVEN_1485, SVEN_1486, SVEN_1487, SVEN_1488, SVEN_2780, SVEN_2782, SVEN_2783, SVEN_2784, SVEN_2785, SVEN_2786, SVEN_4628, SVEN_4629, SVEN_4630
Mixed, incl. LytR_cpsA_psr family, and Peptide deformylase: def, SVEN_0821, SVEN_0822, SVEN_0824, SVEN_0825, SVEN_1371, sepF, SVEN_2780, SVEN_2782, SVEN_2783, SVEN_2784, SVEN_2785, SVEN_2786
LytR_cpsA_psr family, and Peptidoglycan recognition protein: SVEN_2780, SVEN_2782, SVEN_2783, SVEN_2784, SVEN_2785, SVEN_2786
Mixed, incl. Peptide deformylase, and Cobyric acid synthase, glutamine amidotransferase type 1: def, SVEN_0821, SVEN_0822, SVEN_0824, SVEN_0825
Mixed, incl. DNA negative supercoiling activity, and Primosome: dnaG, SVEN_3649, gyrA, gyrB, SVEN_3652, recF, SVEN_3655, dnaA, SVEN_3688, SVEN_5502, SVEN_5511
Mixed, incl. Alkaline shock protein Asp23, and ABC-transporter extension domain: SVEN_1478, SVEN_1479, SVEN_1480, SVEN_1481, SVEN_1482, SVEN_1483, SVEN_1484, SVEN_1485, SVEN_1486, SVEN_1487, SVEN_1488
Mixed, incl. Alkaline shock protein Asp23: SVEN_1478, SVEN_1479, SVEN_1480, SVEN_1481, SVEN_1482
Mixed, incl. ABC-transporter extension domain, and Enoyl-CoA hydratase/isomerase, conserved site: SVEN_1484, SVEN_1485, SVEN_1486, SVEN_1487, SVEN_1488
DNA negative supercoiling activity, and DNA clamp superfamily: gyrA, gyrB, recF, SVEN_3655, dnaA
Mixed, incl. Protein serine/threonine phosphatase activity, and STAS domain: SVEN_0116, SVEN_0265, SVEN_0364, SVEN_0365, SVEN_0369, SVEN_0370, SVEN_0375, SVEN_0473, SVEN_0474, SVEN_0475, SVEN_0476, SVEN_0477, SVEN_0691, SVEN_0692, SVEN_0752, SVEN_0753, SVEN_0768, SVEN_0842, SVEN_1916, SVEN_2407, SVEN_2604, SVEN_2806, SVEN_2807, SVEN_2808, SVEN_3063, SVEN_3275, SVEN_3358, SVEN_3563, SVEN_3744, SVEN_3747, SVEN_3862, SVEN_4034, SVEN_4230, SVEN_4235, SVEN_4602, SVEN_4746, SVEN_4747, SVEN_5116, SVEN_5173, SVEN_5187, SVEN_5395, SVEN_5396, SVEN_5799, SVEN_5879, SVEN_6383, SVEN_6491, SVEN_6492, SVEN_6493, SVEN_6766, SVEN_6812, SVEN_7319
Mixed, incl. Protein serine/threonine phosphatase activity, and STAS domain: SVEN_0116, SVEN_0265, SVEN_0364, SVEN_0365, SVEN_0369, SVEN_0370, SVEN_0375, SVEN_0473, SVEN_0476, SVEN_0477, SVEN_0691, SVEN_0692, SVEN_0752, SVEN_0753, SVEN_0768, SVEN_0842, SVEN_1916, SVEN_2407, SVEN_2604, SVEN_2806, SVEN_2807, SVEN_2808, SVEN_3063, SVEN_3275, SVEN_3358, SVEN_3563, SVEN_3744, SVEN_3747, SVEN_3862, SVEN_4034, SVEN_4230, SVEN_4235, SVEN_4602, SVEN_4746, SVEN_4747, SVEN_5116, SVEN_5173, SVEN_5187, SVEN_5395, SVEN_5396, SVEN_5799, SVEN_5879, SVEN_6383, SVEN_6766, SVEN_6812, SVEN_7319
Protein serine/threonine phosphatase activity, and STAS domain: SVEN_0116, SVEN_0265, SVEN_0365, SVEN_0369, SVEN_0370, SVEN_0375, SVEN_0473, SVEN_0476, SVEN_0477, SVEN_0752, SVEN_0753, SVEN_0768, SVEN_0842, SVEN_2407, SVEN_2604, SVEN_2806, SVEN_2807, SVEN_2808, SVEN_3275, SVEN_3358, SVEN_3563, SVEN_3744, SVEN_3747, SVEN_3862, SVEN_4034, SVEN_4230, SVEN_4235, SVEN_4602, SVEN_4746, SVEN_4747, SVEN_5116, SVEN_5173, SVEN_5187, SVEN_5395, SVEN_5396, SVEN_5799, SVEN_5879, SVEN_6383, SVEN_6766, SVEN_6812, SVEN_7319
Protein serine/threonine phosphatase activity, and STAS domain: SVEN_0365, SVEN_0369, SVEN_0370, SVEN_0375, SVEN_0473, SVEN_0476, SVEN_0477, SVEN_0752, SVEN_0753, SVEN_0768, SVEN_2407, SVEN_2604, SVEN_2807, SVEN_2808, SVEN_3358, SVEN_3563, SVEN_3744, SVEN_3747, SVEN_3862, SVEN_4034, SVEN_4230, SVEN_4602, SVEN_4746, SVEN_4747, SVEN_5116, SVEN_5173, SVEN_5187, SVEN_5395, SVEN_5396, SVEN_5799, SVEN_5879, SVEN_6383, SVEN_6766, SVEN_6812, SVEN_7319
Mixed, incl. GGDEF domain, and Histidine kinase-like ATPase domain: SVEN_0365, SVEN_0473, SVEN_0476, SVEN_0477, SVEN_0768, SVEN_2604, SVEN_3747, SVEN_4034, SVEN_4602, SVEN_4746, SVEN_5116, SVEN_5173, SVEN_5187, SVEN_5396, SVEN_5799, SVEN_5879, SVEN_6383, SVEN_6766
GGDEF domain, and Histidine kinase-like ATPase domain: SVEN_0365, SVEN_0473, SVEN_2604, SVEN_4034, SVEN_4602, SVEN_4746, SVEN_5173, SVEN_5187, SVEN_5396, SVEN_5799, SVEN_5879, SVEN_6383, SVEN_6766
GGDEF domain, and Transcription regulator complex: SVEN_4034, SVEN_4602, SVEN_5187, SVEN_5396, SVEN_6766
Histidine kinase-like ATPase domain, and STAS domain: SVEN_0365, SVEN_0473, SVEN_4746, SVEN_5799, SVEN_5879, SVEN_6383
PPM-type phosphatase-like domain, and Anti-sigma factor antagonist: SVEN_0369, SVEN_0370, SVEN_0375, SVEN_2407, SVEN_2807, SVEN_2808, SVEN_3358, SVEN_3563, SVEN_3744, SVEN_3862, SVEN_4230, SVEN_4747, SVEN_5395, SVEN_6812, SVEN_7319
PPM-type phosphatase-like domain: SVEN_0369, SVEN_0370, SVEN_0375, SVEN_2407, SVEN_3744, SVEN_3862, SVEN_4230, SVEN_4747, SVEN_5395, SVEN_6812
PPM-type phosphatase-like domain: SVEN_0375, SVEN_2407, SVEN_4230, SVEN_4747, SVEN_5395
Mixed, incl. Cell septum, and Sigma-70 region 3: SVEN_0129, SVEN_1089, SVEN_2580, SVEN_3705, SVEN_3933, SVEN_4908, SVEN_4909, SVEN_4910, SVEN_4911, SVEN_5300
Mixed, incl. Zinc finger, UBP-type, and Cation/H+ exchanger, CPA1 family: SVEN_0129, SVEN_4908, SVEN_4909, SVEN_4910, SVEN_4911
Mixed, incl. Cilium, and Cell septum: SVEN_1089, SVEN_2580, SVEN_3705, SVEN_3933, SVEN_5300
Mixed, incl. Ferritin-like domain, and Winged helix-turn-helix DNA-binding: SVEN_0128, SVEN_1772, SVEN_1773, SVEN_2219, SVEN_2220
Mixed, incl. tRNA-specific adenosine deaminase, and RNA polymerase sigma-B/F/G type: SVEN_3786, SVEN_3787, SVEN_3788, tadA, SVEN_3790, SVEN_3791
Mixed, incl. 5-3 exonuclease, and AP endonuclease 1: SVEN_0606, SVEN_1218, polA, SVEN_2085, SVEN_2121, SVEN_3010, topA, nth, SVEN_3709, SVEN_4840, SVEN_5217, SVEN_5493, SVEN_5695, SVEN_6146, SVEN_6525
Mostly uncharacterized, incl. MrfA-like Zn-binding domain, and Inorganic diphosphatase activity: SVEN_3310, SVEN_3311, SVEN_3312, SVEN_3313, SVEN_3314, SVEN_3315, SVEN_3316, hppA, SVEN_3318, SVEN_3319, SVEN_3320
Mixed, incl. Methyltransferase small domain, and ABC-2 type transporter: SVEN_3310, SVEN_3311, SVEN_3312, SVEN_3313, SVEN_3314, SVEN_3315
Mixed, incl. MrfA-like Zn-binding domain, and Inorganic diphosphatase activity: SVEN_3316, hppA, SVEN_3318, SVEN_3319, SVEN_3320
Mixed, incl. FCD domain, and Single cache domain 3: SVEN_1523, SVEN_1524, SVEN_1525, SVEN_1526, SVEN_1527
Mixed, incl. 5-3 exonuclease, and DNA clamp superfamily: polA, SVEN_2085, topA, SVEN_4840, SVEN_5217, SVEN_5695
Mixed, incl. Type II secretion system (T2SS), protein F, and TadE-like: SVEN_3321, SVEN_3322, SVEN_3323, SVEN_3324, SVEN_3325, SVEN_3326, SVEN_3327, SVEN_4675, SVEN_4676, SVEN_4677, SVEN_4678, SVEN_4679, SVEN_4680, SVEN_4681, SVEN_4682, SVEN_4683, SVEN_4684, SVEN_4685, SVEN_4686, SVEN_4687, SVEN_4691
